Organism: Homo sapiens
Evidence: text mining, prediction, high-throughput screens or automatic expansion of pathway diagrams; not curated as such by hand

Text-mined or predicted regulation:
CDK2 (Cyclin-dependent kinase 2) acts on [this gene product] [NetworKIN; PMID 17570479]
CSNK1E (Casein kinase I isoform epsilon) acts on [this gene product] [NetworKIN; PMID 17570479]
CSNK2A2 (Casein kinase II subunit alpha') acts on [this gene product] [NetworKIN; PMID 17570479]
GSK3B (Glycogen synthase kinase-3 beta) acts on [this gene product] [NetworKIN; PMID 17570479]
PRKACB (cAMP-dependent protein kinase catalytic subunit beta) acts on [this gene product] [NetworKIN; PMID 17570479]
RPS6KA3 (Ribosomal protein S6 kinase alpha-3) acts on [this gene product] [NetworKIN; PMID 17570479]
AHR (Aryl hydrocarbon receptor) induces transcription of [this gene product] [ExTRI; PMID 18059014, 18065768, 19275551, 21498875, 22486318, 22951721]
HNF4A (Hepatocyte nuclear factor 4-alpha) induces transcription of [this gene product] [ExTRI, PAZAR, DoRothEA confidence D; PMID 18666237, 22068426]
NR1I3 (Nuclear receptor subfamily 1 group I member 3) induces transcription of [this gene product] [ExTRI; PMID 16623664, 19275551]
HHEX (Hematopoietically-expressed homeobox protein HHEX) induces transcription of [this gene product] [ExTRI; PMID 22068426]
MAX (Protein max) induces transcription of [this gene product] [ExTRI; PMID 17434984]
MYB (Transcriptional activator Myb) induces transcription of [this gene product] [ExTRI; PMID 15579661]
NR1H3 (Oxysterols receptor LXR-alpha) induces transcription of [this gene product] [ExTRI; PMID 19275551]
NR1H4 (Bile acid receptor) induces transcription of [this gene product] [ExTRI; PMID 19275551]
PITX2 (Pituitary homeobox 2) induces transcription of [this gene product] [ExTRI; PMID 8027069]
SOX17 (Transcription factor SOX-17) induces transcription of [this gene product] [ExTRI; PMID 22068426]
STAT5B (Signal transducer and activator of transcription 5B) induces transcription of [this gene product] [ExTRI; PMID 11562369]
TBX4 (T-box transcription factor TBX4) induces transcription of [this gene product] [ExTRI; PMID 17434984]
Transcription factors without a cited paper, each regulates transcription of [this gene product]: CEBPA, E2F4, EGR1, ETS1, FOXA1, GATA3, TAL1, TFAP2C [PAZAR, DoRothEA confidence D]
Phosphorylation at Ser257 by CSNK1E [KEA; PMID 17570479]; CSNK2A2 [KEA; PMID 17570479]
Phosphorylation at Ser259 by CSNK2A2 [KEA; PMID 17570479]
Phosphorylation at Ser356 by PRKACB [KEA; PMID 17570479]
Phosphorylation at Thr358 by CDK2 [KEA; PMID 17570479]; GSK3B [KEA; PMID 17570479]; RPS6KA3 [KEA; PMID 17570479]

Target: PPIG
Identifier: Q13427
Protein name: Peptidyl-prolyl cis-trans isomerase G